Biotin metabolism in Paeniclostridium sordellii W2975
Subsystem of AGORA2 Paeniclostridium sordellii W2975, a genome-scale metabolic model of Paeniclostridium sordellii W2975, version 2.01. It holds 5 reactions and 7 genes.
Reactions are grouped by the subsystem they have in other AGORA2 strains.

1. 8-amino-7-oxononanoate synthase, EC 2.3.1.47
   L-alanine + H+ + Pimeloyl-CoA <=> 8-Amino-7-oxononanoate + CO2 + CoA  (cytoplasm)
   Genes: Paeniclostridium_sordellii_W2975__.RAST.CDS.2477
   MetaNetX MNXR733

2. adenosylmethionine-8-amino-7-oxononanoate transaminase, EC 2.6.1.62
   8-Amino-7-oxononanoate + S-Adenosyl-L-methionine <=> S-Adenosyl-4-methylthio-2-oxobutanoate + 7,8-Diaminononanoate  (cytoplasm)
   Genes: Paeniclostridium_sordellii_W2975__.RAST.CDS.749
   MetaNetX MNXR700

3. dethiobiotin synthase, EC 6.3.3.3
   ATP + CO2 + 7,8-Diaminononanoate => ADP + Dethiobiotin + 3 H+ + phosphate  (cytoplasm)
   Genes: Paeniclostridium_sordellii_W2975__.RAST.CDS.750
   MetaNetX MNXR1455

4. Biotin synthase, EC 2.8.1.6
   S-Adenosyl-L-methionine + Dethiobiotin + Sulfur => Biotin + 5-Deoxyadenosine + H+ + L-methionine  (cytoplasm)
   Genes: Paeniclostridium_sordellii_W2975__.RAST.CDS.751
   MetaNetX MNXR81823

5. biotin-carboxyl-carrier-protein:carbon-dioxide ligase (ADP-forming)
   Holocarboxylase (biotin covalent bound to Lys residue of apoC) + ATP + Bicarbonate => ADP + Carboxybiotin-carboxyl-carrier protein + H+ + phosphate  (cytoplasm)
   Genes: Paeniclostridium_sordellii_W2975__.RAST.CDS.3200 and Paeniclostridium_sordellii_W2975__.RAST.CDS.267 and Paeniclostridium_sordellii_W2975__.RAST.CDS.266 and unknown gene